Pyruvate metabolism in Algoriphagus ornithinivorans DSM 15282
Subsystem of EMBL GEMs Algoriphagus ornithinivorans DSM 15282, a genome-scale metabolic model of Algoriphagus ornithinivorans DSM 15282. It holds 6 reactions and 5 genes.
The model file names no subsystems; reactions are grouped by the subsystem or pathway that their identifiers have in BiGG, VMH, KEGG or MetaCyc, so a group may be only a fragment of its pathway.

1. Acetyl-CoA synthetase, EC 6.2.1.1
   Acetate + ATP + CoA → Acetyl-CoA + AMP + Diphosphate  (cytosol)
   Genes: acs

2. Aldose reductase (acetol)
   Acetol + H+ + NADPH → (S)-Propane-1,2-diol + NADP+  (cytosol)

3. D-lactate dehydrogenase, EC 1.1.1.28
   D-Lactate + NAD+ ⇌ H+ + NADH + Pyruvate  (cytosol)
   Genes: BM073_RS01070

4. Pyruvate flavodoxin oxidoreductase, EC 1.2.7.-, 1.2.7.1
   CoA + H+ + Pyruvate + Flavodoxin (oxidized) - obsolete → Acetyl-CoA + CO2 + Flavodoxin (reduced) - obsolete  (cytosol)
   Genes: BM073_RS06085 and BM073_RS11660

5. Alcohol dehydrogenase  reverse rxn  acetaldehyde   ethanol, EC 1.1.1.71
   Acetaldehyde + H+ + NADH → Ethanol + NAD+  (cytosol)
   Genes: BM073_RS11725

6. Alcohol dehydrogenase (ethanol), EC 1.1.1.71
   Ethanol + NAD+ ⇌ Acetaldehyde + H+ + NADH  (cytosol)
   Genes: BM073_RS11725